Thiamine metabolism - Paenibacillus durus
KEGG pathway pdu00730
Organism: Paenibacillus durus (Prokaryotes > Bacteria > Bacilli > Paenibacillus)
Projected from a reference pathway through KEGG orthologs, so not all of it need apply to this organism.
Class: Metabolism > Metabolism of cofactors and vitamins

Thiamine salvage pathway, HMP/HET => TMP (module M00899, complete in this genome)
(1) 5-(2-Hydroxyethyl)-4-methylthiazole => 4-Methyl-5-(2-phosphooxyethyl)thiazole. ATP + 5-(2-Hydroxyethyl)-4-methylthiazole <=> ADP + 4-Methyl-5-(2-phosphooxyethyl)thiazole (R04448, EC 2.7.1.50). Catalysed by hydroxyethylthiazole kinase: PDUR_13050.
(2) New starting compound: 4-Amino-5-hydroxymethyl-2-methylpyrimidine => 4-Amino-2-methyl-5-(phosphooxymethyl)pyrimidine. ATP + 4-Amino-5-hydroxymethyl-2-methylpyrimidine <=> ADP + 4-Amino-2-methyl-5-(phosphooxymethyl)pyrimidine (R03471, EC 2.7.1.49). Catalysed by hydroxymethylpyrimidine/phosphomethylpyrimidine kinase: PDUR_13045.
(3) 4-Amino-2-methyl-5-(phosphooxymethyl)pyrimidine => 4-Amino-5-hydroxymethyl-2-methylpyrimidine diphosphate. ATP + 4-Amino-2-methyl-5-(phosphooxymethyl)pyrimidine <=> ADP + 4-Amino-5-hydroxymethyl-2-methylpyrimidine diphosphate (R04509, EC 2.7.4.7). Catalysed by hydroxymethylpyrimidine/phosphomethylpyrimidine kinase: PDUR_13045.
(4) 4-Amino-5-hydroxymethyl-2-methylpyrimidine diphosphate + 4-Methyl-5-(2-phosphooxyethyl)thiazole => Thiamin monophosphate. 4-Amino-5-hydroxymethyl-2-methylpyrimidine diphosphate + 4-Methyl-5-(2-phosphooxyethyl)thiazole <=> Diphosphate + Thiamin monophosphate (R03223, EC 2.5.1.3). Catalysed by thiamine-phosphate pyrophosphorylase: thiE (PDUR_13040).

Thiamine biosynthesis, prokaryotes, AIR (+ DXP/tyrosine) => TMP/TPP (module M00127, partly present)
(1) Sulfur-carrier protein => Adenylyl-[sulfur-carrier protein]. Reaction R07459. No gene is listed for this step.
(2) Adenylyl-[sulfur-carrier protein] => Thiocarboxy-[sulfur-carrier protein]. [Enzyme]-S-sulfanylcysteine + Adenylyl-[sulfur-carrier protein] + Reduced acceptor <=> AMP + Thiocarboxy-[sulfur-carrier protein] + [Enzyme]-cysteine + Acceptor (R07461, EC 2.8.1.4). Catalysed by tRNA uracil 4-sulfurtransferase: PDUR_19985.
(3) New starting compound: L-Tyrosine => Iminoglycine. L-Tyrosine + S-Adenosyl-L-methionine + Reduced acceptor <=> Iminoglycine + 4-Cresol + 5'-Deoxyadenosine + L-Methionine + Acceptor (R10246, EC 4.1.99.19). Catalysed by 2-iminoacetate synthase: PDUR_09875, PDUR_13620.
(4) 1-Deoxy-D-xylulose 5-phosphate + Iminoglycine + Thiocarboxy-[sulfur-carrier protein] => 2-[(2R,5Z)-2-Carboxy-4-methylthiazol-5(2H)-ylidene]ethyl phosphate. 1-Deoxy-D-xylulose 5-phosphate + Iminoglycine + Thiocarboxy-[sulfur-carrier protein] <=> 2-[(2R,5Z)-2-Carboxy-4-methylthiazol-5(2H)-ylidene]ethyl phosphate + Sulfur-carrier protein + 2 H2O (R10247, EC 2.8.1.10). Catalysed by thiazole synthase: PDUR_09870.
(5) 2-[(2R,5Z)-2-Carboxy-4-methylthiazol-5(2H)-ylidene]ethyl phosphate <=> 2-(2-Carboxy-4-methylthiazol-5-yl)ethyl phosphate (R09977, EC 5.3.99.10). Catalysed by thiazole tautomerase (transcriptional regulator TenI): PDUR_09855.
(6) New starting compound: Aminoimidazole ribotide => 4-Amino-2-methyl-5-(phosphooxymethyl)pyrimidine. Aminoimidazole ribotide + S-Adenosyl-L-methionine <=> 4-Amino-2-methyl-5-(phosphooxymethyl)pyrimidine + 5'-Deoxyadenosine + L-Methionine + Formate + CO (R03472, EC 4.1.99.17). Catalysed by phosphomethylpyrimidine synthase: PDUR_15335.
(7) 4-Amino-2-methyl-5-(phosphooxymethyl)pyrimidine => 4-Amino-5-hydroxymethyl-2-methylpyrimidine diphosphate. Reaction R04509 (PDUR_13045), as in step 3 of module M00899.
(8) 4-Amino-5-hydroxymethyl-2-methylpyrimidine diphosphate + 2-(2-Carboxy-4-methylthiazol-5-yl)ethyl phosphate => Thiamin monophosphate. 4-Amino-5-hydroxymethyl-2-methylpyrimidine diphosphate + 2-(2-Carboxy-4-methylthiazol-5-yl)ethyl phosphate <=> Thiamin monophosphate + Diphosphate + CO2 (R10712, EC 2.5.1.3). Catalysed by thiamine-phosphate pyrophosphorylase: thiE.
(9) Thiamin monophosphate => Thiamin diphosphate. Reaction R00617. No gene is listed for this step.

Further reactions
  Thiamin monophosphate => Thiamine. Thiamin monophosphate + H2O <=> Thiamine + Orthophosphate (R02135, EC 3.1.3.1, 3.1.3.100). Catalysed by alkaline phosphatase: PDUR_24730; ribosome biogenesis GTPase / thiamine phosphate phosphatase: PDUR_12785, PDUR_15875.
  Thiamine => Thiamin diphosphate. ATP + Thiamine <=> AMP + Thiamin diphosphate (R00619, EC 2.7.6.2). Catalysed by thiamine pyrophosphokinase: PDUR_15635.
  Thiamin diphosphate => Thiamin monophosphate. Thiamin diphosphate + H2O <=> Thiamin monophosphate + Orthophosphate (R00615, EC 3.6.1.-). Catalysed by ribosome biogenesis GTPase / thiamine phosphate phosphatase: PDUR_12785, PDUR_15875.
  Thiamin diphosphate => Thiamin triphosphate. Thiamin diphosphate + ADP <=> Thiamin triphosphate + AMP (R11319, EC 2.7.4.3). Catalysed by adenylate kinase: PDUR_24350.
  D-Glyceraldehyde 3-phosphate + Pyruvate => 1-Deoxy-D-xylulose 5-phosphate. Pyruvate + D-Glyceraldehyde 3-phosphate <=> 1-Deoxy-D-xylulose 5-phosphate + CO2 (R05636, EC 2.2.1.7). Catalysed by 1-deoxy-D-xylulose-5-phosphate synthase: PDUR_18370.
  [Enzyme]-cysteine + L-Cysteine => [Enzyme]-S-sulfanylcysteine. [Enzyme]-cysteine + L-Cysteine <=> [Enzyme]-S-sulfanylcysteine + L-Alanine (R07460, EC 2.8.1.7). Catalysed by cysteine desulfurase: PDUR_19990, PDUR_20510.

Modules complete in this genome
  Thiamine salvage pathway, HMP/HET => TMP (M00899)
